Glycolysis/gluconeogenesis in Bifidobacterium pseudocatenulatum ERR1204070
Subsystem of AGORA2 Bifidobacterium pseudocatenulatum ERR1204070, a genome-scale metabolic model of Bifidobacterium pseudocatenulatum ERR1204070, version 2.01. It holds 19 reactions and 17 genes.

- H2O + Salicin 6-phosphate -> 2-(Hydroxymethyl)phenol + D-Glucose 6-phosphate in the cytosol. 6-phospho-beta-glucosidase (EC 3.2.1.86), no gene assigned. MetaNetX MNXR68225.
- D-Glucose 6-phosphate <-> beta-D-glucose 6-phosphate in the cytosol. alpha-D-Glucose 6-phosphate ketol-isomerase (EC 5.3.1.9), encoded by ERR1204070.contigs.RAST.CDS.1014. MetaNetX MNXR69084.
- beta-D-glucose 6-phosphate <-> D-Fructose 6-phosphate in the cytosol. beta-D-Glucose 6-phosphate ketol-isomerase (EC 5.3.1.9), encoded by ERR1204070.contigs.RAST.CDS.1014. MetaNetX MNXR82946.
- ATP + D-Fructose 6-phosphate -> ADP + D-Fructose 1,6-bisphosphate + H+ in the cytosol. Phosphofructokinase (EC 2.7.1.11), no gene assigned. MetaNetX MNXR102507.
- D-Fructose 1,6-bisphosphate <-> Dihydroxyacetone phosphate + Glyceraldehyde 3-phosphate in the cytosol. Fructose-Bisphosphate Aldolase (EC 4.1.2.13), encoded by ERR1204070.contigs.RAST.CDS.1226. Rhea 14732; KEGG R01068; MetaNetX MNXR99459.
- Dihydroxyacetone phosphate <-> Glyceraldehyde 3-phosphate in the cytosol. Triose-Phosphate Isomerase (EC 5.3.1.1), encoded by ERR1204070.contigs.RAST.CDS.1666. KEGG R01015; MetaNetX MNXR104918.
- Glyceraldehyde 3-phosphate + NAD+ + phosphate <-> 3-Phospho-D-glyceroyl phosphate + H+ + NADH in the cytosol. Glyceraldehyde-3-Phosphate Dehydrogenase (EC 1.2.1.12, 1.2.1.59), encoded by ERR1204070.contigs.RAST.CDS.1408. Rhea 10303; KEGG R01061; MetaNetX MNXR100040.
- 3-Phospho-D-glycerate + ATP <-> 3-Phospho-D-glyceroyl phosphate + ADP in the cytosol. Phosphoglycerate Kinase (EC 2.7.2.3), encoded by ERR1204070.contigs.RAST.CDS.1667. Rhea 14804; KEGG R01512; MetaNetX MNXR102538.
- D-Glucose 6-phosphate <-> D-Fructose 6-phosphate in the cytosol. Glucose-6-Phosphate Isomerase (EC 5.3.1.9), encoded by ERR1204070.contigs.RAST.CDS.1014. MetaNetX MNXR102535.
- D-Glucose 1-phosphate <-> D-Glucose 6-phosphate in the cytosol. Phosphoglucomutase (EC 5.4.2.2, 5.4.2.5, 5.4.2.8), encoded by ERR1204070.contigs.RAST.CDS.879 or ERR1204070.contigs.RAST.CDS.727. KEGG R08639; MetaNetX MNXR102548.
- Ethanol + NAD+ <-> Acetaldehyde + H+ + NADH in the cytosol. alcohol dehydrogenase (ethanol) (EC 1.1.1.1, 1.1.1.71), encoded by ERR1204070.contigs.RAST.CDS.925 or ERR1204070.contigs.RAST.CDS.552. Rhea 25293; KEGG R00754; MetaNetX MNXR95725.
- D-Glycerate 2-phosphate <-> H2O + Phosphoenolpyruvate in the cytosol. Enolase (EC 4.2.1.11), encoded by ERR1204070.contigs.RAST.CDS.708. Rhea 10167; KEGG R00658; MetaNetX MNXR97932.
- ADP + H+ + Phosphoenolpyruvate -> ATP + Pyruvate in the cytosol. Pyruvate Kinase (EC 2.7.1.40), encoded by ERR1204070.contigs.RAST.CDS.742. Rhea 18160; KEGG R00200; MetaNetX MNXR103371.
- L-lactate + NAD+ <-> H+ + NADH + Pyruvate in the cytosol. L-Lactate Dehydrogenase (EC 1.1.1.27), encoded by ERR1204070.contigs.RAST.CDS.1371 or ERR1204070.contigs.RAST.CDS.1270. Rhea 23447; KEGG R00703; MetaNetX MNXR101040.
- beta D-glucose <-> D-glucose in the cytosol. aldose 1-epimerase (glucose), reversible (EC 5.1.3.3), encoded by ERR1204070.contigs.RAST.CDS.756. MetaNetX MNXR93728.
- ATP + D-glucose -> ADP + D-Glucose 6-phosphate + H+ in the cytosol. Hexokinase (D-Glucose:ATP) (EC 2.7.1.1, 2.7.1.2), no gene assigned. Rhea 17828; KEGG R00299; MetaNetX MNXR100612.
- ATP + D-Glucose 1-phosphate + H+ -> ADP alpha-D-glucoside(2-) + Diphosphate in the cytosol. glucose-1-phosphate adenylyltransferase (EC 2.7.7.27), encoded by ERR1204070.contigs.RAST.CDS.1792 and unknown gene. MetaNetX MNXR33815.
- dihydrolipoamide + NAD+ -> H+ + lipoamide + NADH in the cytosol. pyruvate dehydrogenase (dihydrolipoamide dehydrogenase) (EC 1.8.1.4), encoded by ERR1204070.contigs.RAST.CDS.1541. MetaNetX MNXR55548.
- D-Glycerate 2-phosphate <-> 3-Phospho-D-glycerate in the cytosol. Phosphoglycerate Mutase (EC 5.4.2.1, 5.4.2.11, 5.4.2.12), encoded by ERR1204070.contigs.RAST.CDS.853. Rhea 15904; KEGG R01518; MetaNetX MNXR102547.